A KEGG organism pathway
Organism: Teleopsis dalmanni (Malaysian stalk-eyed fly) (Eukaryotes > Animals > Insects > Diptera)
Derived from the reference map by orthology, which does not show that the pathway is active here.

## Reaction sequence 1
1) sn-Glycerol 3-phosphate => 1-Acyl-sn-glycerol 3-phosphate. sn-Glycerol 3-phosphate + Acyl-CoA <=> 1-Acyl-sn-glycerol 3-phosphate + CoA (R00851, EC 2.3.1.15). Catalysed by glycerol-3-phosphate O-acyltransferase 1/2: mino (119678612); glycerol-3-phosphate O-acyltransferase 3/4: Gpat4 (119679394).
2) 1-Acyl-sn-glycerol 3-phosphate => Phosphatidate. Phosphatidate + CoA <=> 1-Acyl-sn-glycerol 3-phosphate + Acyl-CoA (R02241, EC 2.3.1.51). Catalysed by lysophosphatidate acyltransferase: Agpat1 (119669622); lysophosphatidic acid acyltransferase / lysophosphatidylinositol acyltransferase: 119667796.
3) Phosphatidate => 1,2-Diacyl-sn-glycerol. Phosphatidate + H2O <=> 1,2-Diacyl-sn-glycerol + Orthophosphate (R02239, EC 3.1.3.4). Catalysed by phospholipid phosphatase: 119666374, 119668668, 119668669, 119668670, 119668671, 119678282, 119678284, 119681876, 119686115; phosphatidate phosphatase LPIN: Lpin (119685833); diacylglycerol diphosphate phosphatase / phosphatidate phosphatase: 119677797.
4) 1,2-Diacyl-sn-glycerol => Triacylglycerol. Triacylglycerol + CoA <=> 1,2-Diacyl-sn-glycerol + Acyl-CoA (R02251, EC 2.3.1.20). Catalysed by diacylglycerol O-acyltransferase 1: mdy (119662713).

## Further reactions
1-Acylglycerol => Glycerol. 1-Acylglycerol + H2O <=> Glycerol + Fatty acid (R01351, EC 3.1.1.23). Catalysed by abhydrolase domain-containing protein 16A: 119668501.
Glycerol => sn-Glycerol 3-phosphate. ATP + Glycerol <=> ADP + sn-Glycerol 3-phosphate (R00847, EC 2.7.1.30). Catalysed by glycerol kinase: Gk2 (119668365), Gk1 (119668513), mri (119668515), 119682978.
1-Acylglycerol => 1-Acyl-sn-glycerol 3-phosphate. ATP + 1-Acylglycerol <=> ADP + 1-Acyl-sn-glycerol 3-phosphate (R02757, EC 2.7.1.94). Catalysed by acylglycerol kinase: Mulk (119662281).
1-Acylglycerol => 1,2-Diacyl-sn-glycerol. Acyl-CoA + 1-Acylglycerol <=> CoA + 1,2-Diacyl-sn-glycerol (R03755, EC 2.3.1.22). Catalysed by 2-acylglycerol O-acyltransferase 2: 119674693, 119677910; DGAT1/2-independent enzyme synthesizing storage lipids: 119671427.
1,2-Diacyl-sn-glycerol => Phosphatidate. ATP + 1,2-Diacyl-sn-glycerol <=> ADP + Phosphatidate (R02240, EC 2.7.1.107). Catalysed by diacylglycerol kinase (ATP): 119669851, 119669856, 119678706, 119678716, 119681312, 119682782, Dgk (119684202), 119685163.
1-Acylglycerol => 1,2-Diacyl-sn-glycerol. 2,3-Dehydroacyl-CoA + 1-Acylglycerol <=> CoA + 1,2-Diacyl-sn-glycerol (R03756, EC 2.3.1.22). Catalysed by 2-acylglycerol O-acyltransferase 2: 119674693, 119677910; DGAT1/2-independent enzyme synthesizing storage lipids: 119671427.
Glycerol <=> D-Glyceraldehyde. Glycerol + NAD+ <=> D-Glyceraldehyde + NADH + H+ (R01036, EC 1.1.1.21). Catalysed by aldehyde reductase: 119668175, 119668176, 119668177, 119669749, 119670531, 119672346, 119678385, 119678386, 119679461, 119679462.
D-Glyceraldehyde <=> D-Glycerate. D-Glyceraldehyde + NAD+ + H2O <=> D-Glycerate + NADH + H+ (R01752, EC 1.2.1.3). Catalysed by aldehyde dehydrogenase (NAD+): 119676470, 119681506, 119682048, 119685398, 119685399; aldehyde dehydrogenase family 7 member A1: Aldh7A1 (119668500), 119688834.
D-Glycerate => 2-Phospho-D-glycerate. D-Glycerate + ATP <=> 2-Phospho-D-glycerate + ADP (R08572, EC 2.7.1.165). Catalysed by glycerate 2-kinase: 119689553.
Glycerol <=> D-Glyceraldehyde. Glycerol + NADP+ <=> D-Glyceraldehyde + NADPH + H+ (R01041, EC 1.1.1.2, 1.1.1.21). Catalysed by alcohol dehydrogenase (NADP+): 119677163, 119680248; aldehyde reductase: 119668175, 119668176, 119668177, 119669749, 119670531, 119672346, 119678385, 119678386, 119679461, 119679462.

## Compounds on the reference map, across all species
UDP-glucose; Acyl-CoA; sn-Glycerol 3-phosphate; D-Glucose 1-phosphate; Glycerone phosphate; Glycerol; Fatty acid; Acyl-[acyl-carrier protein]; Glycerone; 3-Phospho-D-glycerate; D-Glycerate; Phosphatidate; Triacylglycerol; D-Glyceraldehyde; 2-Phospho-D-glycerate; 1,2-Diacyl-sn-glycerol; 1-Acyl-sn-glycerol 3-phosphate; 3-Hydroxypropanal; 1-Acylglycerol; Acyl phosphate; Propane-1,3-diol; 1,2-Diacyl-3-beta-D-galactosyl-sn-glycerol; 3-D-Glucosyl-1,2-diacylglycerol; 2-Acyl-3-O-(beta-D-galactosyl)-sn-glycerol; 1,2-Diacyl-3-[3-(alpha-D-N-acetylneuraminyl)-beta-D-galactosyl]-sn-glycerol; 3-beta-D-Galactosyl-sn-glycerol; Digalactosyl-diacylglycerol; Acyl1-monogalactosyl-diacylglycerol; Diglucosyldiacylglycerol; Glycerophosphoglycoglycerolipid; Lipoteichoic acid; 1,2-Diacyl-3-alpha-D-glucosyl-sn-glycerol; alpha-Kojibiosyldiacylglycerol; UDP-6-sulfoquinovose; Sulfoquinovosyldiacylglycerol; Glycerophosphoglycoglycerolipid; Lipoteichoic acid; 1,2-Diacyl-3-O-[beta-D-galactosyl-(1->6)-beta-D-galactosyl]-sn-glycerol

The pathway described above: Glycerolipid metabolism - Teleopsis dalmanni (Malaysian stalk-eyed fly)
KEGG pathway tda00561
Class: Metabolism > Lipid metabolism

## Modules complete in this genome
Triacylglycerol biosynthesis (M00089)

## Related pathways
Glycolysis / Gluconeogenesis; Fatty acid degradation; Glycerophospholipid metabolism
